Organism: Aquipluma nitroreducens. Proteins placed by automatic annotation (unreviewed entries).

Sub-pathway: D-xylulose 5-phosphate from L-arabinose (bacterial route)
Step 1 of 3: L-arabinose isomerase (EC 5.3.1.4). Genes: araA (AQPE_3258, A0A5K7SCT6)
  beta-L-arabinopyranose = L-ribulose [RHEA:14821]
Step 2 of 3: ribulokinase (EC 2.7.1.16). Genes: araB (AQPE_1031, A0A5K7S6A7)
  L-ribulose + ATP = L-ribulose 5-phosphate + ADP + H(+) [RHEA:22072]
  D-ribulose + ATP = D-ribulose 5-phosphate + ADP + H(+) [RHEA:17601]

Pathway: L-arabinose degradation via L-ribulose (carbohydrate degradation) in Aquipluma nitroreducens.
